Pathway: Lysine biosynthesis - Porifericola rhodea
KEGG pathway prho00300
Organism: Porifericola rhodea (Prokaryotes > Bacteria > Bacteroidota > Porifericola)
Derived from the reference map by orthology, which does not show that the pathway is active here.
Class: Metabolism > Amino acid metabolism

Lysine biosynthesis, DAP aminotransferase pathway, aspartate => lysine (module M00527, complete in this genome)
Step 1: L-Aspartate => 4-Phospho-L-aspartate. ATP + L-Aspartate <=> ADP + 4-Phospho-L-aspartate (R00480, EC 2.7.2.4). Catalysed by aspartate kinase: PZB74_04610; bifunctional aspartokinase / homoserine dehydrogenase 1: thrA (PZB74_07445).
Step 2: 4-Phospho-L-aspartate => L-Aspartate 4-semialdehyde. L-Aspartate 4-semialdehyde + Orthophosphate + NADP+ <=> 4-Phospho-L-aspartate + NADPH + H+ (R02291, EC 1.2.1.11). Catalysed by aspartate-semialdehyde dehydrogenase: PZB74_14960.
Step 3: L-Aspartate 4-semialdehyde => (2S,4S)-4-Hydroxy-2,3,4,5-tetrahydrodipicolinate. L-Aspartate 4-semialdehyde + Pyruvate <=> (2S,4S)-4-Hydroxy-2,3,4,5-tetrahydrodipicolinate + H2O (R10147, EC 4.3.3.7). Catalysed by 4-hydroxy-tetrahydrodipicolinate synthase: dapA (PZB74_04565), PZB74_15585.
Step 4: (2S,4S)-4-Hydroxy-2,3,4,5-tetrahydrodipicolinate => 2,3,4,5-Tetrahydrodipicolinate. 2,3,4,5-Tetrahydrodipicolinate + NAD+ + H2O <=> (2S,4S)-4-Hydroxy-2,3,4,5-tetrahydrodipicolinate + NADH + H+ (R04198, EC 1.17.1.8). Catalysed by 4-hydroxy-tetrahydrodipicolinate reductase: dapB (PZB74_16025). Alternatively: 2,3,4,5-Tetrahydrodipicolinate + NADP+ + H2O <=> (2S,4S)-4-Hydroxy-2,3,4,5-tetrahydrodipicolinate + NADPH + H+ (R04199, EC 1.17.1.8). Catalysed by 4-hydroxy-tetrahydrodipicolinate reductase: dapB.
Step 5: 2,3,4,5-Tetrahydrodipicolinate <=> LL-2,6-Diaminoheptanedioate. LL-2,6-Diaminoheptanedioate + 2-Oxoglutarate <=> 2,3,4,5-Tetrahydrodipicolinate + L-Glutamate + H2O (R07613, EC 2.6.1.83). Catalysed by LL-diaminopimelate aminotransferase: PZB74_10860.
Step 6: LL-2,6-Diaminoheptanedioate <=> meso-2,6-Diaminoheptanedioate (R02735, EC 5.1.1.7). Catalysed by diaminopimelate epimerase: dapF (PZB74_14060).
Step 7: meso-2,6-Diaminoheptanedioate => L-Lysine. meso-2,6-Diaminoheptanedioate <=> L-Lysine + CO2 (R00451, EC 4.1.1.20). Catalysed by diaminopimelate decarboxylase: lysA (PZB74_07135).

Lysine biosynthesis, succinyl-DAP pathway, aspartate => lysine (module M00016, partly present)
Step 1: L-Aspartate => 4-Phospho-L-aspartate. Reaction R00480 (PZB74_04610, thrA), as in step 1 of module M00527.
Step 2: 4-Phospho-L-aspartate => L-Aspartate 4-semialdehyde. Reaction R02291 (PZB74_14960), as in step 2 of module M00527.
Step 3: L-Aspartate 4-semialdehyde => (2S,4S)-4-Hydroxy-2,3,4,5-tetrahydrodipicolinate. Reaction R10147 (dapA, PZB74_15585), as in step 3 of module M00527.
Step 4: (2S,4S)-4-Hydroxy-2,3,4,5-tetrahydrodipicolinate => 2,3,4,5-Tetrahydrodipicolinate. Reaction R04198 (dapB), as in step 4 of module M00527. Alternatively: Reaction R04199 (dapB), as in step 4 of module M00527.
Step 5: 2,3,4,5-Tetrahydrodipicolinate => N-Succinyl-2-L-amino-6-oxoheptanedioate. Succinyl-CoA + 2,3,4,5-Tetrahydrodipicolinate + H2O <=> CoA + N-Succinyl-2-L-amino-6-oxoheptanedioate (R04365, EC 2.3.1.117). Catalysed by 2,3,4,5-tetrahydropyridine-2,6-dicarboxylate N-succinyltransferase: PZB74_17805.
Step 6: N-Succinyl-2-L-amino-6-oxoheptanedioate <=> N-Succinyl-LL-2,6-diaminoheptanedioate. N-Succinyl-LL-2,6-diaminoheptanedioate + 2-Oxoglutarate <=> N-Succinyl-2-L-amino-6-oxoheptanedioate + L-Glutamate (R04475, EC 2.6.1.17). Catalysed by acetylornithine/N-succinyldiaminopimelate aminotransferase: PZB74_00080.
Step 7: N-Succinyl-LL-2,6-diaminoheptanedioate => LL-2,6-Diaminoheptanedioate. Reaction R02734. No gene is listed for this step.
Step 8: LL-2,6-Diaminoheptanedioate <=> meso-2,6-Diaminoheptanedioate. Reaction R02735 (dapF), as in step 6 of module M00527.
Step 9: meso-2,6-Diaminoheptanedioate => L-Lysine. Reaction R00451 (lysA), as in step 7 of module M00527.

Further reactions
- meso-2,6-Diaminoheptanedioate => UDP-N-acetylmuramoyl-L-alanyl-gamma-D-glutamyl-meso-2,6-diaminopimelate. ATP + UDP-N-acetylmuramoyl-L-alanyl-D-glutamate + meso-2,6-Diaminoheptanedioate <=> ADP + Orthophosphate + UDP-N-acetylmuramoyl-L-alanyl-gamma-D-glutamyl-meso-2,6-diaminopimelate (R02788, EC 6.3.2.13). Catalysed by UDP-N-acetylmuramoyl-L-alanyl-D-glutamate--2,6-diaminopimelate ligase: PZB74_09730.
- UDP-N-acetylmuramoyl-L-alanyl-gamma-D-glutamyl-meso-2,6-diaminopimelate => UDP-N-acetylmuramoyl-L-alanyl-D-glutamyl-6-carboxy-L-lysyl-D-alanyl-D-alanine. ATP + UDP-N-acetylmuramoyl-L-alanyl-gamma-D-glutamyl-meso-2,6-diaminopimelate + D-Alanyl-D-alanine <=> ADP + Orthophosphate + UDP-N-acetylmuramoyl-L-alanyl-D-glutamyl-6-carboxy-L-lysyl-D-alanyl-D-alanine (R04617, EC 6.3.2.10). Catalysed by Alr-MurF fusion protein: PZB74_16690; UDP-N-acetylmuramoyl-tripeptide--D-alanyl-D-alanine ligase: PZB74_00175.
- L-Homoserine <=> L-Aspartate 4-semialdehyde. L-Homoserine + NAD+ <=> L-Aspartate 4-semialdehyde + NADH + H+ (R01773, EC 1.1.1.3). Catalysed by bifunctional aspartokinase / homoserine dehydrogenase 1: thrA.
- L-Homoserine <=> L-Aspartate 4-semialdehyde. L-Homoserine + NADP+ <=> L-Aspartate 4-semialdehyde + NADPH + H+ (R01775, EC 1.1.1.3). Catalysed by bifunctional aspartokinase / homoserine dehydrogenase 1: thrA.

Compounds on the reference map, across all species
Acetyl-CoA; 2-Oxoglutarate; L-Lysine; L-Aspartate; L-Homoserine; 2-Oxoadipate; L-Aspartate 4-semialdehyde; N6-(L-1,3-Dicarboxypropyl)-L-lysine; LL-2,6-Diaminoheptanedioate; meso-2,6-Diaminoheptanedioate; L-2-Aminoadipate; (R)-2-Hydroxybutane-1,2,4-tricarboxylate; 4-Phospho-L-aspartate; L-2-Amino-6-oxoheptanedioate; 2,3,4,5-Tetrahydrodipicolinate; (Z)-But-1-ene-1,2,4-tricarboxylate; L-2-Aminoadipate 6-semialdehyde; N6-Acetyl-LL-2,6-diaminoheptanedioate; N-Succinyl-LL-2,6-diaminoheptanedioate; N-Succinyl-2-L-amino-6-oxoheptanedioate; UDP-N-acetylmuramoyl-L-alanyl-gamma-D-glutamyl-meso-2,6-diaminopimelate; UDP-N-acetylmuramoyl-L-alanyl-D-glutamyl-6-carboxy-L-lysyl-D-alanyl-D-alanine; alpha-Aminoadipoyl-S-acyl enzyme; N-Acetyl-L-2-amino-6-oxopimelate; L-2-Aminoadipate adenylate; Homoisocitrate; L-Pyrrolysine; LysW-gamma-L-alpha-aminoadipate; LysW-gamma-L-alpha-aminoadipyl 6-phosphate; LysW-gamma-L-alpha-aminoadipate 6-semialdehyde; LysW-gamma-L-lysine; (2S,4S)-4-Hydroxy-2,3,4,5-tetrahydrodipicolinate; (2R,3R)-3-Methylornithine; (2R,3R)-3-Methylornithinyl-N6-lysine; (2R,3R)-3-Methylglutamyl-5-semialdehyde-N6-lysine

Modules complete in this genome
- Lysine biosynthesis, DAP aminotransferase pathway, aspartate => lysine (M00527)

Related pathways
- Glycolysis / Gluconeogenesis; Citrate cycle (TCA cycle); Alanine, aspartate and glutamate metabolism; Glycine, serine and threonine metabolism; Lysine degradation; Peptidoglycan biosynthesis; Pyruvate metabolism
